A KEGG organism pathway
Organism: Mycetocola zhujimingii (Prokaryotes > Bacteria > Actinomycetota > Mycetocola)
The steps and any description are KEGG's general ones. This genome's genes are matched to them by orthology.

Reaction sequence 1:
1. UDP => dUDP. dUDP + Thioredoxin disulfide + H2O <=> Thioredoxin + UDP (R02018, EC 1.17.4.1). Catalysed by ribonucleoside-diphosphate reductase alpha chain: C3E77_10570; ribonucleoside-diphosphate reductase beta chain: nrdF (C3E77_10565).
2. dUDP <=> dUTP. ATP + dUDP <=> ADP + dUTP (R02331, EC 2.7.4.6). Catalysed by nucleoside-diphosphate kinase: C3E77_08480.
3. dUTP => dUMP. dUTP + H2O <=> dUMP + Diphosphate (R02100, EC 3.6.1.23). Catalysed by dUTP diphosphatase: C3E77_07645.
4. dUMP => dTMP. dUMP + 5,10-Methylenetetrahydrofolate <=> Dihydrofolate + dTMP (R02101, EC 2.1.1.45). Catalysed by thymidylate synthase: C3E77_04925.
5. dTMP => dTDP. ATP + dTMP <=> ADP + dTDP (R02094, EC 2.7.4.9). Catalysed by dTMP kinase: C3E77_03180.
6. dTDP <=> dTTP. ATP + dTDP <=> ADP + dTTP (R02093, EC 2.7.4.6). Catalysed by nucleoside-diphosphate kinase: C3E77_08480.

Reaction sequence 2:
1. UMP <=> UDP. ATP + UMP <=> ADP + UDP (R00158, EC 2.7.4.22). Catalysed by uridylate kinase: C3E77_08890.
2. UDP <=> UTP. ATP + UDP <=> ADP + UTP (R00156, EC 2.7.4.6). Catalysed by nucleoside-diphosphate kinase: C3E77_08480.
3. UTP => CTP. ATP + UTP + Ammonia <=> ADP + Orthophosphate + CTP (R00571, EC 6.3.4.2). Catalysed by CTP synthase: C3E77_05475. Alternatively: ATP + UTP + L-Glutamine + H2O <=> ADP + Orthophosphate + CTP + L-Glutamate (R00573, EC 6.3.4.2). Catalysed by CTP synthase: C3E77_05475.
4. CTP <=> CDP. ATP + CDP <=> ADP + CTP (R00570, EC 2.7.4.6). Catalysed by nucleoside-diphosphate kinase: C3E77_08480.

Reaction sequence 3:
1. ADP => dADP. dADP + Thioredoxin disulfide + H2O <=> Thioredoxin + ADP (R02017, EC 1.17.4.1). Catalysed by ribonucleoside-diphosphate reductase alpha chain: C3E77_10570; ribonucleoside-diphosphate reductase beta chain: nrdF.
2. dADP => dATP. ATP + dADP <=> ADP + dATP (R01137, EC 2.7.4.6). Catalysed by nucleoside-diphosphate kinase: C3E77_08480.
3. New starting compound: GDP => dGDP. dGDP + Thioredoxin disulfide + H2O <=> GDP + Thioredoxin (R02019, EC 1.17.4.1). Catalysed by ribonucleoside-diphosphate reductase alpha chain: C3E77_10570; ribonucleoside-diphosphate reductase beta chain: nrdF.
4. dGDP => dGTP. ATP + dGDP <=> ADP + dGTP (R01857, EC 2.7.4.6). Catalysed by nucleoside-diphosphate kinase: C3E77_08480.
5. New starting compound: CDP => dCDP. dCDP + Thioredoxin disulfide + H2O <=> Thioredoxin + CDP (R02024, EC 1.17.4.1). Catalysed by ribonucleoside-diphosphate reductase alpha chain: C3E77_10570; ribonucleoside-diphosphate reductase beta chain: nrdF.
6. dCDP <=> dCTP. ATP + dCDP <=> ADP + dCTP (R02326, EC 2.7.4.6). Catalysed by nucleoside-diphosphate kinase: C3E77_08480.
7. New starting compound: UDP => dUDP. Reaction R02018 (C3E77_10570, nrdF), as in step 1 of reaction sequence 1.
8. dUDP <=> dUTP. Reaction R02331 (C3E77_08480), as in step 2 of reaction sequence 1.

Reaction sequence 4:
1. L-Glutamine => Carbamoyl phosphate. 2 ATP + L-Glutamine + HCO3- + H2O <=> 2 ADP + Orthophosphate + L-Glutamate + Carbamoyl phosphate (R00575, EC 6.3.5.5). Catalysed by carbamoyl-phosphate synthase large subunit: carB (C3E77_07340); carbamoyl-phosphate synthase small subunit: C3E77_07345.
2. Carbamoyl phosphate => N-Carbamoyl-L-aspartate. Carbamoyl phosphate + L-Aspartate <=> Orthophosphate + N-Carbamoyl-L-aspartate (R01397, EC 2.1.3.2). Catalysed by aspartate carbamoyltransferase catalytic subunit: C3E77_07360.
3. N-Carbamoyl-L-aspartate <=> (S)-Dihydroorotate. (S)-Dihydroorotate + H2O <=> N-Carbamoyl-L-aspartate (R01993, EC 3.5.2.3). Catalysed by dihydroorotase: C3E77_07355.
4. (S)-Dihydroorotate <=> Orotate. (S)-Dihydroorotate + Quinone <=> Orotate + Hydroquinone (R01868, EC 1.3.5.2). Catalysed by dihydroorotate dehydrogenase: C3E77_06545.
5. Orotate + 5-Phospho-alpha-D-ribose 1-diphosphate <=> Orotidine 5'-phosphate. Orotidine 5'-phosphate + Diphosphate <=> Orotate + 5-Phospho-alpha-D-ribose 1-diphosphate (R01870, EC 2.4.2.10). Catalysed by orotate phosphoribosyltransferase: C3E77_12790.
6. Orotidine 5'-phosphate => UMP. Orotidine 5'-phosphate <=> UMP + CO2 (R00965, EC 4.1.1.23). Catalysed by orotidine-5'-phosphate decarboxylase: pyrF (C3E77_07335).

Reaction sequence 5 (genes listed for only part of it):
1. Uracil <=> 5,6-Dihydrouracil. Reaction R00978 or R00977. No gene is listed for this step.
2. 5,6-Dihydrouracil <=> 3-Ureidopropionate. 5,6-Dihydrouracil + H2O <=> 3-Ureidopropionate (R02269, EC 3.5.2.2). Catalysed by dihydropyrimidinase: hydA (C3E77_12835).
3. 3-Ureidopropionate => beta-Alanine. 3-Ureidopropionate + H2O <=> beta-Alanine + CO2 + Ammonia (R00905, EC 3.5.1.6). Catalysed by beta-ureidopropionase: C3E77_12840.
4. New starting compound: Thymine <=> (R)-5,6-Dihydrothymine. Reaction R01415 or R11026. No gene is listed for this step.
5. (R)-5,6-Dihydrothymine <=> (R)-3-Ureidoisobutyrate. (R)-5,6-Dihydrothymine + H2O <=> (R)-3-Ureidoisobutyrate (R03055, EC 3.5.2.2). Catalysed by dihydropyrimidinase: hydA.
6. (R)-3-Ureidoisobutyrate => (R)-3-Amino-2-methylpropanoate. (R)-3-Ureidoisobutyrate + H2O <=> (R)-3-Amino-2-methylpropanoate + CO2 + Ammonia (R04666, EC 3.5.1.6). Catalysed by beta-ureidopropionase: C3E77_12840.

Further reactions:
* Uracil => UMP. UMP + Diphosphate <=> Uracil + 5-Phospho-alpha-D-ribose 1-diphosphate (R00966, EC 2.4.2.9). Catalysed by uracil phosphoribosyltransferase: C3E77_01510; pyrimidine operon attenuation protein / uracil phosphoribosyltransferase: C3E77_07365.
* UMP => Uridine. UMP + H2O <=> Uridine + Orthophosphate (R00963, EC 3.1.3.5). Catalysed by 5'-nucleotidase: C3E77_11990; 5'-nucleotidase: C3E77_12765.
* dUMP => dUDP. ATP + dUMP <=> ADP + dUDP (R02098, EC 2.7.4.9). Catalysed by dTMP kinase: C3E77_03180.
* dUMP => Deoxyuridine. dUMP + H2O <=> Deoxyuridine + Orthophosphate (R02102, EC 3.1.3.5). Catalysed by 5'-nucleotidase: C3E77_11990; 5'-nucleotidase: C3E77_12765.
* Deoxyuridine => dUMP. ATP + Deoxyuridine <=> ADP + dUMP (R02099, EC 2.7.1.21). Catalysed by thymidine kinase: C3E77_02655.
* Deoxyuridine <=> Uracil. Deoxyuridine + Orthophosphate <=> Uracil + 2-Deoxy-D-ribose 1-phosphate (R02484, EC 2.4.2.4). Catalysed by thymidine phosphorylase: C3E77_03445.
* dTMP => Thymidine. dTMP + H2O <=> Thymidine + Orthophosphate (R01569, EC 3.1.3.5). Catalysed by 5'-nucleotidase: C3E77_11990; 5'-nucleotidase: C3E77_12765.
* Thymidine => dTMP. ATP + Thymidine <=> ADP + dTMP (R01567, EC 2.7.1.21). Catalysed by thymidine kinase: C3E77_02655.
* Thymidine <=> Thymine + 2-Deoxy-D-ribose 1-phosphate. Thymidine + Orthophosphate <=> Thymine + 2-Deoxy-D-ribose 1-phosphate (R01570, EC 2.4.2.4). Catalysed by thymidine phosphorylase: C3E77_03445.
* dTTP => dTMP. dTTP + H2O <=> dTMP + Diphosphate (R11323, EC 3.6.1.-). Catalysed by nucleoside triphosphate pyrophosphatase: C3E77_03495.
* UTP => UMP. UTP + H2O <=> UMP + Diphosphate (R00662, EC 3.6.1.-). Catalysed by nucleoside triphosphate pyrophosphatase: C3E77_03495.
* CTP => CMP. CTP + H2O <=> CMP + Diphosphate (R00515, EC 3.6.1.-). Catalysed by nucleoside triphosphate pyrophosphatase: C3E77_03495.
* CMP => Cytidine. CMP + H2O <=> Cytidine + Orthophosphate (R00511, EC 3.1.3.5). Catalysed by 5'-nucleotidase: C3E77_11990; 5'-nucleotidase: C3E77_12765.
* CMP <=> CDP. ATP + CMP <=> ADP + CDP (R00512, EC 2.7.4.25). Catalysed by CMP/dCMP kinase: cmk (C3E77_05515).
* dCMP => Deoxycytidine. dCMP + H2O <=> Deoxycytidine + Orthophosphate (R01664, EC 3.1.3.5). Catalysed by 5'-nucleotidase: C3E77_11990; 5'-nucleotidase: C3E77_12765.
* dCMP <=> dCDP. ATP + dCMP <=> ADP + dCDP (R01665, EC 2.7.4.25). Catalysed by CMP/dCMP kinase: cmk.
* 2'-Deoxy-5-hydroxymethylcytidine-5'-diphosphate => 2'-Deoxy-5-hydroxymethylcytidine-5'-triphosphate. 2'-Deoxy-5-hydroxymethylcytidine-5'-diphosphate + ATP <=> 2'-Deoxy-5-hydroxymethylcytidine-5'-triphosphate + ADP (R00139, EC 2.7.4.6). Catalysed by nucleoside-diphosphate kinase: C3E77_08480.
* Deoxycytidine => Deoxyuridine. Deoxycytidine + H2O <=> Deoxyuridine + Ammonia (R02485, EC 3.5.4.5). Catalysed by cytidine deaminase: C3E77_03440, C3E77_04650.
* dCTP => dUTP. dCTP + H2O <=> dUTP + Ammonia (R02325, EC 3.5.4.13). Catalysed by dCTP deaminase: C3E77_13285.
* Cytidine => Uridine. Cytidine + H2O <=> Uridine + Ammonia (R01878, EC 3.5.4.5). Catalysed by cytidine deaminase: C3E77_03440, C3E77_04650.

The pathway described above: Pyrimidine metabolism - Mycetocola zhujimingii
KEGG pathway myl00240
Class: Metabolism > Nucleotide metabolism

Modules complete in this genome:
* Pyrimidine ribonucleotide biosynthesis, UMP => UDP/UTP,CDP/CTP (M00052)
* Deoxyribonucleotide biosynthesis, ADP/GDP/CDP/UDP => dATP/dGTP/dCTP/dUTP (M00053)
* Pyrimidine deoxyribonucleotide biosynthesis, UDP => dTTP (M00938)
